A KEGG organism pathway
Organism: Balearica regulorum gibbericeps (East African grey crowned-crane) (Eukaryotes > Animals > Birds > other Neoaves)
Derived from the reference map by orthology, which does not show that the pathway is active here.
Only part of this genome's gene assignments is listed here.

Reactions:
- cis-4-Hydroxy-D-proline => 1-Pyrroline-4-hydroxy-2-carboxylate. cis-4-Hydroxy-D-proline + Oxygen <=> 1-Pyrroline-4-hydroxy-2-carboxylate + Hydrogen peroxide (R04221, EC 1.4.3.3). Catalysed by D-amino-acid oxidase: DAO (104637958).
- D-Ornithine => 5-Amino-2-oxopentanoic acid. D-Ornithine + H2O + Oxygen <=> 5-Amino-2-oxopentanoic acid + Ammonia + Hydrogen peroxide (R02457, EC 1.4.3.3). Catalysed by D-amino-acid oxidase: DAO.
- D-Arginine => 5-Guanidino-2-oxopentanoate. D-Arginine + H2O + Oxygen <=> 5-Guanidino-2-oxopentanoate + Ammonia + Hydrogen peroxide (R02923, EC 1.4.3.3). Catalysed by D-amino-acid oxidase: DAO.
- D-Aspartate => Oxaloacetate. D-Aspartate + H2O + Oxygen <=> Oxaloacetate + Ammonia + Hydrogen peroxide (R00359, EC 1.4.3.1). Catalysed by D-aspartate oxidase: DDO (104632563).
- D-Glutamine => D-Glutamate. D-Glutamine + H2O <=> D-Glutamate + Ammonia (R01579, EC 3.5.1.2). Catalysed by glutaminase: GLS (104635516).
- D-Glutamate => 5-Oxo-D-proline. D-Glutamate <=> 5-Oxo-D-proline + H2O (R01583, EC 4.2.1.48). Catalysed by D-glutamate cyclase: DGLUCY (104639823).
- L-Serine <=> D-Serine (R00589, EC 5.1.1.18). Catalysed by serine racemase: SRR (104636003).
- D-Proline => 1-Pyrroline-2-carboxylate. D-Proline + Oxygen <=> 1-Pyrroline-2-carboxylate + Hydrogen peroxide (R02894, EC 1.4.3.3). Catalysed by D-amino-acid oxidase: DAO.

Name of this pathway: D-Amino acid metabolism - Balearica regulorum gibbericeps (East African grey crowned-crane)
KEGG pathway breg00470
Class: Metabolism > Metabolism of other amino acids
